Creg2
Organism: Rattus norvegicus (translated from human by orthology)
Identifier: D4A3H3

Regulation collected from pathway and interaction resources:
A0A0G2JSI8 regulates transcription of Creg2 [HTRIdb; PMID 20610535]